Membrane Lipid Metabolism in Humibacter albus DSM 18994
Subsystem of EMBL GEMs Humibacter albus DSM 18994, a genome-scale metabolic model of Humibacter albus DSM 18994. It holds 50 reactions and 11 genes.
The model file names no subsystems; reactions are grouped by the subsystem or pathway that their identifiers have in BiGG, VMH, KEGG or MetaCyc, so a group may be only a fragment of its pathway.

1. Acyl-CoA dehydrogenase (butanoyl-CoA) (ACOAD1f), EC 1.3.99.3
   Butanoyl-CoA + FAD <=> Crotonoyl-CoA + FADH2  (cytosol)
   Genes: WP_022900150.1 or WP_084485579.1

2. 3-hydroxyacyl-CoA dehydratase (3-hydroxybutanoyl-CoA) (ECOAH1), EC 4.2.1.55
   (S)-3-Hydroxybutanoyl-CoA <=> Crotonoyl-CoA + H2O  (cytosol)
   Genes: WP_026939854.1

3. Acyl-CoA dehydrogenase (hexanoyl-CoA) (ACOAD2f), EC 1.3.99.3
   FAD + Hexanoyl-CoA (n-C6:0CoA) <=> FADH2 + Trans-Hex-2-enoyl-CoA  (cytosol)
   Genes: WP_022900150.1 or WP_084485579.1

4. 3-hydroxyacyl-CoA dehydratase (3-hydroxyhexanoyl-CoA) (ECOAH2), EC 4.2.1.74
   (S)-3-Hydroxyhexanoyl-CoA <=> H2O + Trans-Hex-2-enoyl-CoA  (cytosol)
   Genes: WP_026939854.1

5. Acyl-CoA dehydrogenase (octanoyl-CoA) (ACOAD3f), EC 1.3.99.3
   FAD + Octanoyl-CoA (n-C8:0CoA) <=> FADH2 + Trans-Oct-2-enoyl-CoA  (cytosol)
   Genes: WP_022900150.1 or WP_084485579.1

6. 3-hydroxyacyl-CoA dehydratase (3-hydroxyoctanoyl-CoA) (ECOAH3), EC 4.2.1.74
   (S)-3-Hydroxyoctanoyl-CoA <=> H2O + Trans-Oct-2-enoyl-CoA  (cytosol)
   Genes: WP_026939854.1

7. Acyl-CoA dehydrogenase (dodecanoyl-CoA) (ACOAD5f), EC 1.3.99.3
   Dodecanoyl-CoA (n-C12:0CoA) + FAD => Trans-Dodec-2-enoyl-CoA + FADH2  (cytosol)
   Genes: WP_022900150.1 or WP_084485579.1

8. 3-hydroxyacyl-CoA dehydratase (3-hydroxydodecanoyl-CoA) (ECOAH5), EC 4.2.1.74
   (S)-3-Hydroxydodecanoyl-CoA <=> Trans-Dodec-2-enoyl-CoA + H2O  (cytosol)
   Genes: WP_026939854.1

9. Acyl-CoA dehydrogenase (tetradecanoyl-CoA) (ACOAD6f), EC 1.3.99.3
   FAD + Tetradecanoyl-CoA (n-C14:0CoA) <=> FADH2 + Trans-Tetradec-2-enoyl-CoA  (cytosol)
   Genes: WP_022900150.1 or WP_084485579.1

10. 3-hydroxyacyl-CoA dehydratase (3-hydroxytetradecanoyl-CoA) (ECOAH6), EC 4.2.1.74
   (S)-3-Hydroxytetradecanoyl-CoA <=> H2O + Trans-Tetradec-2-enoyl-CoA  (cytosol)
   Genes: WP_026939854.1

11. Acyl-CoA dehydrogenase (octadecanoyl-CoA) (ACOAD8f)
   FAD + Stearoyl-CoA (n-C18:0CoA) <=> FADH2 + Trans-Octadec-2-enoyl-CoA  (cytosol)
   Genes: WP_022900150.1 or WP_084485579.1

12. 3-cis-2-trans-enoyl-CoA isomerase (CTECOAI8), EC 5.3.3.8
   Octadecenoyl-CoA (n-C18:1CoA) <=> Trans-Octadec-2-enoyl-CoA  (cytosol)

13. 3-hydroxyacyl-CoA dehydratase (3-hydroxyoctadecanoyl-CoA) (ECOAH8), EC 4.2.1.134
   (S)-3-Hydroxyoctadecanoyl-CoA <=> H2O + Trans-Octadec-2-enoyl-CoA  (cytosol)
   Genes: WP_026939854.1

14. Acetyl-CoA C-acetyltransferase (ACACT1r), EC 2.3.1.9
   2 Acetyl-CoA <=> Acetoacetyl-CoA + CoA  (cytosol)
   Genes: WP_022900083.1 or WP_022901489.1 or WP_026939853.1

15. 3-hydroxyacyl-CoA dehydrogenase (acetoacetyl-CoA) (HACD1), EC 1.1.1.35
   Acetoacetyl-CoA + H+ + NADH <=> (S)-3-Hydroxybutanoyl-CoA + NAD+  (cytosol)
   Genes: WP_026939854.1

16. 3-hydroxyacyl-CoA dehydrogenase (acetoacetyl-CoA) (HACD1i), EC 1.1.1.35
   (S)-3-Hydroxybutanoyl-CoA + NAD+ => Acetoacetyl-CoA + H+ + NADH  (cytosol)
   Genes: WP_022901490.1 or WP_026939854.1

17. 3-ketoacyl-CoA thiolase (KAT1), EC 2.3.1.9
   Acetoacetyl-CoA + CoA => 2 Acetyl-CoA  (cytosol)
   Genes: WP_022901489.1 or WP_026939853.1

18. Acetyl-CoA C-acyltransferase (butanoyl-CoA) (r) (ACACT2r), EC 2.3.1.9
   Acetyl-CoA + Butanoyl-CoA <=> 3-Oxohexanoyl-CoA + CoA  (cytosol)
   Genes: WP_022901489.1 or WP_026939853.1

19. 3-hydroxyacyl-CoA dehydrogenase (3-oxohexanoyl-CoA) (HACD2), EC 1.1.1.35
   3-Oxohexanoyl-CoA + H+ + NADH <=> (S)-3-Hydroxyhexanoyl-CoA + NAD+  (cytosol)
   Genes: WP_026939854.1

20. 3-hydroxyacyl-CoA dehydrogenase (3-oxohexanoyl-CoA) (HACD2i), EC 1.1.1.35
   (S)-3-Hydroxyhexanoyl-CoA + NAD+ => 3-Oxohexanoyl-CoA + H+ + NADH  (cytosol)
   Genes: WP_022901490.1 or WP_026939854.1

21. Acetyl-CoA C-acyltransferase (hexanoyl-CoA) (r) (ACACT3r), EC 2.3.1.9
   Acetyl-CoA + Hexanoyl-CoA (n-C6:0CoA) <=> 3-Oxooctanoyl-CoA + CoA  (cytosol)
   Genes: WP_022901489.1 or WP_026939853.1

22. 3-hydroxyacyl-CoA dehydrogenase (3-oxooctanoyl-CoA) (HACD3), EC 1.1.1.35
   3-Oxooctanoyl-CoA + H+ + NADH <=> (S)-3-Hydroxyoctanoyl-CoA + NAD+  (cytosol)
   Genes: WP_026939854.1

23. 3-hydroxyacyl-CoA dehydrogenase (3-oxooctanoyl-CoA) (HACD3i), EC 1.1.1.35
   (S)-3-Hydroxyoctanoyl-CoA + NAD+ => 3-Oxooctanoyl-CoA + H+ + NADH  (cytosol)
   Genes: WP_022901490.1 or WP_026939854.1

24. Acetyl-CoA C-acyltransferase (octanoyl-CoA) (r) (ACACT4r), EC 2.3.1.9
   Acetyl-CoA + Octanoyl-CoA (n-C8:0CoA) <=> 3-Oxodecanoyl-CoA + CoA  (cytosol)
   Genes: WP_022901489.1 or WP_026939853.1

25. 3-hydroxyacyl-CoA dehydrogenase (3-oxodecanoyl-CoA) (HACD4), EC 1.1.1.35
   3-Oxodecanoyl-CoA + H+ + NADH <=> (S)-3-Hydroxydecanoyl-CoA + NAD+  (cytosol)
   Genes: WP_026939854.1

26. 3-hydroxyacyl-CoA dehydratase (3-hydroxydecanoyl-CoA) (ECOAH4), EC 4.2.1.74
   (S)-3-Hydroxydecanoyl-CoA <=> Trans-Dec-2-enoyl-CoA + H2O  (cytosol)
   Genes: WP_026939854.1

27. Acyl-CoA dehydrogenase (decanoyl-CoA) (ACOAD4f), EC 1.3.99.3
   Decanoyl-CoA (n-C10:0CoA) + FAD <=> Trans-Dec-2-enoyl-CoA + FADH2  (cytosol)
   Genes: WP_022900150.1 or WP_084485579.1

28. 3-hydroxyacyl-CoA dehydrogenase (3-oxodecanoyl-CoA) (HACD4i), EC 1.1.1.35
   (S)-3-Hydroxydecanoyl-CoA + NAD+ => 3-Oxodecanoyl-CoA + H+ + NADH  (cytosol)
   Genes: WP_022901490.1 or WP_026939854.1

29. Acetyl-CoA C-acyltransferase (dodecanoyl-CoA) (r) (ACACT6r), EC 2.3.1.9
   Acetyl-CoA + Dodecanoyl-CoA (n-C12:0CoA) <=> 3-Oxotetradecanoyl-CoA + CoA  (cytosol)
   Genes: WP_022901489.1 or WP_026939853.1

30. 3-hydroxyacyl-CoA dehydrogenase (3-oxotetradecanoyl-CoA) (HACD6), EC 1.1.1.35
   3-Oxotetradecanoyl-CoA + H+ + NADH <=> (S)-3-Hydroxytetradecanoyl-CoA + NAD+  (cytosol)
   Genes: WP_026939854.1

31. 3-hydroxyacyl-CoA dehydrogenase (3-oxotetradecanoyl-CoA) (HACD6i), EC 1.1.1.35
   (S)-3-Hydroxytetradecanoyl-CoA + NAD+ => 3-Oxotetradecanoyl-CoA + H+ + NADH  (cytosol)
   Genes: WP_022901490.1 or WP_026939854.1

32. Acetyl-CoA C-acyltransferase (tetradecanoyl-CoA) (r) (ACACT7r), EC 2.3.1.9
   Acetyl-CoA + Tetradecanoyl-CoA (n-C14:0CoA) <=> 3-Oxohexadecanoyl-CoA + CoA  (cytosol)
   Genes: WP_022901489.1 or WP_026939853.1

33. 3-hydroxyacyl-CoA dehydrogenase (3-oxohexadecanoyl-CoA) (HACD7), EC 1.1.1.35
   3-Oxohexadecanoyl-CoA + H+ + NADH <=> (S)-3-Hydroxyhexadecanoyl-CoA + NAD+  (cytosol)
   Genes: WP_026939854.1

34. 3-hydroxyacyl-CoA dehydratase (3-hydroxyhexadecanoyl-CoA) (ECOAH7), EC 4.2.1.74
   (S)-3-Hydroxyhexadecanoyl-CoA <=> H2O + Trans-Hexadec-2-enoyl-CoA  (cytosol)
   Genes: WP_026939854.1

35. Acyl-CoA dehydrogenase (hexadecanoyl-CoA) (ACOAD7f), EC 1.3.99.3
   FAD + Palmitoyl-CoA (n-C16:0CoA) <=> FADH2 + Trans-Hexadec-2-enoyl-CoA  (cytosol)
   Genes: WP_022900150.1 or WP_084485579.1

36. 3-hydroxyacyl-CoA dehydrogenase (3-oxohexadecanoyl-CoA) (HACD7i), EC 1.1.1.35
   (S)-3-Hydroxyhexadecanoyl-CoA + NAD+ => 3-Oxohexadecanoyl-CoA + H+ + NADH  (cytosol)
   Genes: WP_022901490.1 or WP_026939854.1

37. Acetyl-CoA acyltransferase (hexadecanoyl-CoA), (r) (ACACT8r)
   3-Oxooctadecanoyl-CoA + CoA <=> Acetyl-CoA + Palmitoyl-CoA (n-C16:0CoA)  (cytosol)
   Genes: WP_022901489.1 or WP_026939853.1

38. Acetyl-CoA carboxylase (ACCOAC), EC 6.4.1.2
   Acetyl-CoA + ATP + Bicarbonate => ADP + H+ + Malonyl-CoA + Phosphate  (cytosol)

39. Malonyl-CoA-ACP transacylase (MCOATA), EC 2.3.1.86
   Acyl carrier protein + Malonyl-CoA <=> CoA + Malonyl-[acyl-carrier protein]  (cytosol)
   Genes: WP_022899533.1

40. Fatty acid biosynthesis (n-C12:0) (C120SN)
   Acetoacetyl-ACP + 14 H+ + 4 Malonyl-[acyl-carrier protein] + 10 NADPH => 4 Acyl carrier protein + 4 CO2 + Dodecanoyl-ACP (n-C12:0ACP) + 5 H2O + 10 NADP+  (cytosol)

41. Acetyl-CoA ACP transacylase (ACOATA), EC 2.3.1.86
   Acyl carrier protein + Acetyl-CoA <=> Acetyl-ACP + CoA  (cytosol)
   Genes: WP_022899536.1 or WP_022901327.1

42. Beta-ketoacyl-ACP synthase (KAS14), EC 2.3.1.86
   Acetyl-ACP + H+ + Malonyl-[acyl-carrier protein] => Acyl carrier protein + Acetoacetyl-ACP + CO2  (cytosol)
   Genes: WP_022899536.1 or WP_022901327.1

43. 3-hydroxy-myristoyl-ACP synthesis (KAS16)
   Dodecanoyl-ACP (n-C12:0ACP) + 2 H+ + Malonyl-[acyl-carrier protein] + NADPH => (R)-3-Hydroxytetradecanoyl-[acyl-carrier protein] + Acyl carrier protein + CO2 + NADP+  (cytosol)
   Genes: WP_022899536.1 and WP_022901231.1

44. Beta-ketoacyl-ACP synthase (2) (KAS15), EC 2.3.1.180
   Acetyl-CoA + H+ + Malonyl-[acyl-carrier protein] => Acetoacetyl-ACP + CO2 + CoA  (cytosol)
   Genes: WP_022899536.1 or WP_022901327.1

45. Malonyl-ACP decarboxylase (MACPD), EC 4.1.1.87
   H+ + Malonyl-[acyl-carrier protein] => Acetyl-ACP + CO2  (cytosol)
   Genes: WP_022899536.1 or WP_022901327.1

46. Acetyl-CoA C-acyltransferase (decanoyl-CoA) (r) (ACACT5r), EC 2.3.1.9
   3-Oxododecanoyl-CoA + CoA => Acetyl-CoA + Decanoyl-CoA (n-C10:0CoA)  (cytosol)
   Genes: WP_022901489.1 or WP_026939853.1

47. 3-hydroxyacyl-CoA dehydrogenase (3-oxododecanoyl-CoA) (HACD5), EC 1.1.1.35
   3-Oxododecanoyl-CoA + H+ + NADH <=> (S)-3-Hydroxydodecanoyl-CoA + NAD+  (cytosol)
   Genes: WP_026939854.1

48. 3-hydroxyacyl-CoA dehydrogenase (3-oxododecanoyl-CoA) (HACD5i), EC 1.1.1.35
   (S)-3-Hydroxydodecanoyl-CoA + NAD+ => 3-Oxododecanoyl-CoA + H+ + NADH  (cytosol)
   Genes: WP_022901490.1 or WP_026939854.1

49. 3-hydroxyacyl-CoA dehydrogenase (3-oxooctadecanoyl-CoA), peroxisomal (HACD8), EC 1.1.1.35
   3-Oxooctadecanoyl-CoA + H+ + NADH <=> (S)-3-Hydroxyoctadecanoyl-CoA + NAD+  (cytosol)
   Genes: WP_026939854.1

50. 3-hydroxyacyl-CoA dehydrogenase (3-oxooctadecanoyl-CoA) (HACD8i), EC 1.1.1.35
   (S)-3-Hydroxyoctadecanoyl-CoA + NAD+ => 3-Oxooctadecanoyl-CoA + H+ + NADH  (cytosol)
   Genes: WP_026939854.1